L-threonine biosynthesis in Pseudaminobacter salicylatoxidans

Class: Amino-acid biosynthesis. Proteins placed by automatic annotation (unreviewed entries).

Sub-pathway: L-threonine from L-aspartate
Step 1 of 5: aspartate kinase (EC 2.7.2.4). Genes: C7441_1049 (A0A316CRC6)
  L-aspartate + ATP = 4-phospho-L-aspartate + ADP [RHEA:23776]
Step 2 of 5: aspartate-semialdehyde dehydrogenase (EC 1.2.1.11). Genes: asd (C7441_11316, A0A316BZ81)
  L-aspartate 4-semialdehyde + phosphate + NADP(+) = 4-phospho-L-aspartate + NADPH + H(+) [RHEA:24284]
Step 4 of 5: homoserine kinase (EC 2.7.1.39). Genes: thrB (C7441_103275, A0A316CBI0)
  L-homoserine + ATP = O-phospho-L-homoserine + ADP + H(+) [RHEA:13985]
Step 5 of 5: threonine synthase (EC 4.2.3.1). Genes: C7441_103267 (A0A316C6S5)
  O-phospho-L-homoserine + H2O = L-threonine + phosphate [RHEA:10840]

Not placed at a step:
Other members. Genes: C7441_102261 (A0A316C7S5)
